A KEGG organism pathway
Organism: Bifidobacterium lemurum (Prokaryotes > Bacteria > Actinomycetota > Bifidobacterium)
The steps and any description are KEGG's general ones. This genome's genes are matched to them by orthology.

Reactions
- 1-Hydroxymethylnaphthalene => 1-Naphthaldehyde. 1-Hydroxymethylnaphthalene + NAD+ <=> 1-Naphthaldehyde + NADH + H+ (R06917, EC 1.1.1.1). Catalysed by alcohol dehydrogenase: BL8807_09945, BL8807_11130; acetaldehyde dehydrogenase / alcohol dehydrogenase: adhE (BL8807_06280), adhE (BL8807_11375).
- (2-Naphthyl)methanol => 2-Naphthaldehyde. (2-Naphthyl)methanol + NAD+ <=> 2-Naphthaldehyde + NADH + H+ (R06927, EC 1.1.1.1). Catalysed by alcohol dehydrogenase: BL8807_09945, BL8807_11130; acetaldehyde dehydrogenase / alcohol dehydrogenase: adhE.

This pathway is Naphthalene degradation - Bifidobacterium lemurum.
KEGG pathway blem00626
Class: Metabolism > Xenobiotics biodegradation and metabolism
